Organism: Hyphomicrobium denitrificans ATCC 51888. Proteins placed by automatic annotation (unreviewed entries).

Sub-pathway: sirohydrochlorin from precorrin-2
Step 1 of 1: precorrin-2 dehydrogenase (EC 1.3.1.76). Genes: Hden_2258 (D8JR71)
  precorrin-2 + NAD(+) = sirohydrochlorin + NADH + 2 H(+) [RHEA:15613]

Not placed at a step:
Other members. Genes: Hden_2705 (D8JTV3)

Pathway: siroheme biosynthesis (porphyrin-containing compound metabolism) in Hyphomicrobium denitrificans ATCC 51888.
